Organism: Maridesulfovibrio ferrireducens. Proteins placed by automatic annotation (unreviewed entries).

Sub-pathway: D-glyceraldehyde 3-phosphate and glycerone phosphate from D-glucose
Step 2 of 4: glucose-6-phosphate isomerase (EC 5.3.1.9). Genes: pgi (SAMN05660337_0561, A0A1G9C6H1)
  alpha-D-glucose 6-phosphate = beta-D-fructose 6-phosphate [RHEA:11816]
Step 3 of 4: 6-phosphofructokinase (EC 2.7.1.11); diphosphate--fructose-6-phosphate 1-phosphotransferase (EC 2.7.1.90). Genes: SAMN05660337_0505 (A0A1G9C1Q5)
  beta-D-fructose 6-phosphate + ATP = beta-D-fructose 1,6-bisphosphate + ADP + H(+) [RHEA:16109]
  beta-D-fructose 6-phosphate + diphosphate = beta-D-fructose 1,6-bisphosphate + phosphate + H(+) [RHEA:13613]

Sub-pathway: D-glyceraldehyde 3-phosphate from glycerone phosphate
Step 1 of 1: triose-phosphate isomerase (EC 5.3.1.1). Genes: tpiA (SAMN05660337_2401, A0A1G9I286)
  D-glyceraldehyde 3-phosphate = dihydroxyacetone phosphate [RHEA:18585]

Sub-pathway: pyruvate from D-glyceraldehyde 3-phosphate
Step 2 of 5: phosphoglycerate kinase (EC 2.7.2.3). Genes: pgk (SAMN05660337_2400, A0A1G9I1F0)
  (2R)-3-phosphoglycerate + ATP = (2R)-3-phospho-glyceroyl phosphate + ADP [RHEA:14801]
Step 3 of 5: phosphoglycerate mutase (2,3-diphosphoglycerate-dependent) (EC 5.4.2.11); phosphoglycerate mutase (2,3-diphosphoglycerate-independent) (EC 5.4.2.12). Genes: gpmI (SAMN05660337_3409, A0A1G9LJF9)
  (2R)-2-phosphoglycerate = (2R)-3-phosphoglycerate [RHEA:15901]
Step 4 of 5: phosphopyruvate hydratase (EC 4.2.1.11). Genes: eno (SAMN05660337_0895, A0A1G9D3M2)
  (2R)-2-phosphoglycerate = phosphoenolpyruvate + H2O [RHEA:10164]
Step 5 of 5: pyruvate kinase (EC 2.7.1.40). Genes: SAMN05660337_2104 (A0A1G9HCQ0)
  pyruvate + ATP = phosphoenolpyruvate + ADP + H(+) [RHEA:18157]

Pathway: glycolysis (carbohydrate degradation) in Maridesulfovibrio ferrireducens.
